# Cell cycle organisation > organelle division > plastid division > peptidoglycan system > GlcNAc:UDP-N-acetylmuramic acid pentapeptide-PP-undecaprenol formation > enzyme MurG

Organism: Brachypodium distachyon
Source: MapMan bin assignment (PLAZA 5.0)

Genes assigned to this bin (1):
- LOC100839498 (UDP-N-acetylglucosamine--N-acetylmuramyl-(pentapeptide) pyrophosphoryl-undecaprenol N-acetylglucosamine transferase)

Identifier: 13.6.1.8.3.2
Parent bin: Cell cycle organisation > organelle division > plastid division > peptidoglycan system > GlcNAc:UDP-N-acetylmuramic acid pentapeptide-PP-undecaprenol formation
